# DNA replication - Roseburia hominis
KEGG pathway rho03030
Organism: Roseburia hominis (Prokaryotes > Bacteria > Clostridia > Roseburia)
The steps and any description are KEGG's general ones. This genome's genes are matched to them by orthology.
Class: Genetic Information Processing > Replication and repair

Genes
  RHOM_01410: hypothetical protein [K02342; EC 2.7.7.7]
  dnaE (RHOM_03610): DNA polymerase III DnaE [K02337; EC 2.7.7.7]
  RHOM_07200: DNA polymerase III, alpha subunit [K03763; EC 2.7.7.7]
  RHOM_14340: DNA polymerase III subunits gamma and tau [K02343; EC 2.7.7.7]
  RHOM_16705: DNA polymerase III, delta prime subunit [K02341; EC 2.7.7.7]
  RHOM_05635: DNA polymerase III, delta subunit [K02340; EC 2.7.7.7]
  RHOM_00010: DNA polymerase III subunit beta [K02338; EC 2.7.7.7]
  RHOM_16615: replicative DNA helicase [K02314; EC 5.6.2.3]
  RHOM_04930: DNA primase [K02316; EC 2.7.7.101]
  RHOM_16640: single-strand binding protein [K03111]
  rnhB (RHOM_09760): ribonuclease HII [K03470; EC 3.1.26.4]
  RHOM_09955: DNA polymerase I [K02335; EC 2.7.7.7]
  RHOM_08870: DNA ligase [K01972; EC 6.5.1.2]
